Organism: Coffea canephora
Source: MapMan bin assignment (PLAZA 5.0)

Catalytic component (1):
Cc02_g33710

Membrane-anchor component (1):
Cc06_g17960

MapMan bin: Protein modification > glycosylation > N-linked glycosylation > dolichol-phosphate-linked oligosaccharide precursor assembly > ALG13-ALG14 UDP-N-acetylglucosamine transferase heterodimer
Identifier: 18.1.1.4.2
Parent bin: Protein modification > glycosylation > N-linked glycosylation > dolichol-phosphate-linked oligosaccharide precursor assembly
Child terms with annotated genes: Protein modification > glycosylation > N-linked glycosylation > dolichol-phosphate-linked oligosaccharide precursor assembly > ALG13-ALG14 UDP-N-acetylglucosamine transferase heterodimer > catalytic component ALG13 (1); Protein modification > glycosylation > N-linked glycosylation > dolichol-phosphate-linked oligosaccharide precursor assembly > ALG13-ALG14 UDP-N-acetylglucosamine transferase heterodimer > membrane-anchor component ALG14 (1)
